Amino acids and related molecules in Arsenicibacter rosenii SM 1
Subsystem of EMBL GEMs Arsenicibacter rosenii SM 1, a genome-scale metabolic model of Arsenicibacter rosenii SM 1. It holds 9 reactions and 6 genes.
The model file names no subsystems; reactions are grouped by the subsystem or pathway that their identifiers have in BiGG, VMH, KEGG or MetaCyc, so a group may be only a fragment of its pathway.

- (R)-2,3-Dihydroxy-3-methylpentanoate -> H2O + R 2 Oxo 3 methylpentanoate in the cytosol. Dihydroxy acid dehydratase  2 3 dihydroxy 3 methylpentanoate, encoded by WP_071504946.1.
- H2O + L-Isoleucine + Nicotinamide adenine dinucleotide <-> H+ + Nicotinamide adenine dinucleotide - reduced + Ammonium + R 2 Oxo 3 methylpentanoate in the cytosol. Isoleucine dehydrogenase (EC 1.4.1.20, 1.4.1.9), no gene assigned.
- L-Glutamine + 5-[(5-phospho-1-deoxyribulos-1-ylamino)methylideneamino]-1-(5-phosphoribosyl)imidazole-4-carboxamide -> 5-Amino-1-(5-Phospho-D-ribosyl)imidazole-4-carboxamide + D-erythro-1-(Imidazol-4-yl)glycerol 3-phosphate + L-Glutamate + 2 H+ in the cytosol. Imidazole glycerol 3 phosphate synthase (EC 2.4.2.-, 4.1.3.-, 4.3.2.), encoded by WP_071505152.1.
- L-Glutamate + 3-(Imidazol-4-yl)-2-oxopropyl phosphate -> 2-Oxoglutarate + H+ + L-Histidinol phosphate in the cytosol. Histidinol phosphate transaminase (EC 2.6.1.9), encoded by WP_071503066.1.
- Coenzyme A + Nicotinamide adenine dinucleotide + S Methylmalonate semialdehyde -> CO2 + Nicotinamide adenine dinucleotide - reduced + Propanoyl-CoA in the cytosol. Methylmalonate semialdehyde dehydrogenase  acylating, no gene assigned.
- Carbamoyl phosphate + L Ornithine <-> L-Citrulline + H+ + Phosphate in the cytosol. Ornithine carbamoyltransferase (EC 2.1.3.3), encoded by WP_071502907.1.
- H+ + H2O + 1-(5-Phosphoribosyl)-AMP -> 1-(5-Phosphoribosyl)-5-[(5-phosphoribosylamino)methylideneamino]imidazole-4-carboxamide in the cytosol. Phosphoribosyl AMP cyclohydrolase (EC 3.5.4.19), encoded by WP_071506029.1.
- O-Succinyl-L-homoserine + Methanethiol -> H+ + L-Methionine + Succinate in the cytosol. O succinylhomoserine lyase  methanethiol (EC 4.2.99.9), no gene assigned.
- L-Cysteine + H2O -> H+ + Hydrogen sulfide + Ammonium + Pyruvate in the cytosol. Tryptophanase  L cysteine (EC 4.4.1.1, 4.4.1.28, 4.4.1.8), encoded by WP_071505953.1.

Genes: WP_071504946.1, WP_071503066.1, WP_071505152.1, WP_071502907.1, WP_071506029.1, WP_071505953.1